EMBL GEMs Peptoniphilus rhinitidis 1 13: Anaplerotic Reactions
Organism: Peptoniphilus rhinitidis 1 13
3 reactions and 3 genes.
The model file names no subsystems; reactions are grouped by the subsystem or pathway that their identifiers have in BiGG, VMH, KEGG or MetaCyc, so a group may be only a fragment of its pathway.

1. Malate synthase (MALS), EC 2.3.3.9
   Acetyl-CoA + Glyoxylate + H2O => CoA + H+ + L-Malate  (cytosol)

2. Inorganic diphosphatase (PPA), EC 3.6.1.1
   H2O + Diphosphate => H+ + 2 Phosphate  (cytosol)
   Genes: WP_010242097.1 or WP_010245238.1 or WP_010246934.1

3. Inorganic triphosphatase (PPA2), EC 3.6.1.25
   H2O + Inorganic triphosphate => H+ + Phosphate + Diphosphate  (cytosol)
   Genes: WP_010242097.1 or WP_010245238.1